Glycine biosynthesis in Rhodovulum bhavnagarense

Class: Amino-acid biosynthesis. Proteins placed by automatic annotation (unreviewed entries).

Sub-pathway: glycine from L-serine
Step 1 of 1: glycine hydroxymethyltransferase (EC 2.1.2.1). Genes: glyA (EV663_11150, A0A4R2RBU8)
  (6R)-5,10-methylene-5,6,7,8-tetrahydrofolate + glycine + H2O = (6S)-5,6,7,8-tetrahydrofolate + L-serine [RHEA:15481]
